# Sphingolipid metabolism - Neokomagataea tanensis
KEGG pathway ntn00600
Organism: Neokomagataea tanensis (Prokaryotes > Bacteria > Alphaproteobacteria > Neokomagataea)
The steps and any description are KEGG's general ones. This genome's genes are matched to them by orthology.
Class: Metabolism > Lipid metabolism

## Reactions
N-Acylsphingosine => Glucosylceramide. UDP-glucose + N-Acylsphingosine <=> UDP + Glucosylceramide (R01497, EC 2.4.1.80). Catalysed by ceramide glucosyltransferase: D5366_07180.
Digalactosylceramide => Galactosylceramide. Digalactosylceramide + H2O <=> Galactosylceramide + D-Galactose (R04019, EC 3.2.1.22). Catalysed by alpha-galactosidase: D5366_07135.
Gangliotriaosylceramide-II3 sulfate => Lactosylceramide sulfate. Gangliotriaosylceramide-II3 sulfate + H2O <=> Lactosylceramide sulfate + N-Acetyl-D-galactosamine (R12963, EC 3.2.1.52). Catalysed by hexosaminidase: D5366_09635.
Globoside => alpha-D-Galactosyl-(1->4)-beta-D-galactosyl-(1->4)-beta-D-glucosyl-(1<->1)-ceramide. alpha-D-Galactosyl-(1->4)-beta-D-galactosyl-(1->4)-beta-D-glucosyl-(1<->1)-ceramide + N-Acetyl-D-galactosamine <=> Globoside + H2O (R04184, EC 3.2.1.52). Catalysed by hexosaminidase: D5366_09635.
alpha-D-Galactosyl-(1->4)-beta-D-galactosyl-(1->4)-beta-D-glucosyl-(1<->1)-ceramide => Lactosylceramide. alpha-D-Galactosyl-(1->4)-beta-D-galactosyl-(1->4)-beta-D-glucosyl-(1<->1)-ceramide + H2O <=> D-Galactose + Lactosylceramide (R03618, EC 3.2.1.22). Catalysed by alpha-galactosidase: D5366_07135.
N-Acetyl-D-galactosaminyl-(N-acetylneuraminyl)-D-galactosyl-D-glucosylceramide => GM3. N-Acetyl-D-galactosaminyl-(N-acetylneuraminyl)-D-galactosyl-D-glucosylceramide + H2O <=> GM3 + N-Acetyl-D-galactosamine (R04586, EC 3.2.1.52). Catalysed by hexosaminidase: D5366_09635.
GA2 => Lactosylceramide. GA2 + H2O <=> Lactosylceramide + N-Acetyl-D-galactosamine (R03492, EC 3.2.1.52). Catalysed by hexosaminidase: D5366_09635.
